# Aminobenzoate degradation - Microbacterium aurum
KEGG pathway maur00627
Organism: Microbacterium aurum (Prokaryotes > Bacteria > Actinomycetota > Microbacterium)
Genes are placed on KEGG's reference pathway by orthology. The organism may not use every step.
Class: Metabolism > Xenobiotics biodegradation and metabolism

[Reactions]
Benzoyl phosphate => Benzoate. Benzoyl phosphate + H2O <=> Benzoate + Orthophosphate (R01421, EC 3.6.1.7). Catalysed by acylphosphatase: BOH66_04565.
3,4-Dihydroxybenzoate => 4-Carboxy-2-hydroxymuconate semialdehyde. 3,4-Dihydroxybenzoate + Oxygen <=> 4-Carboxy-2-hydroxymuconate semialdehyde (R01632, EC 1.13.11.8). Catalysed by protocatechuate 4,5-dioxygenase, alpha chain: BOH66_06360; protocatechuate 4,5-dioxygenase, beta chain: BOH66_06355.
Phenol => Catechol. Phenol + Oxygen + NADPH + H+ <=> Catechol + NADP+ + H2O (R00815, EC 1.14.13.7). Catalysed by phenol 2-monooxygenase (NADPH): BOH66_13300.
Crotonoyl-CoA => (S)-3-Hydroxybutanoyl-CoA. (S)-3-Hydroxybutanoyl-CoA <=> Crotonoyl-CoA + H2O (R03026, EC 4.2.1.17). Catalysed by enoyl-CoA hydratase: BOH66_02080.
Benzamide => Benzoate. Benzamide + H2O <=> Benzoate + Ammonia (R05590, EC 3.5.1.4). Catalysed by amidase: BOH66_01955, BOH66_13940, BOH66_00675.
3-O-Methylgallate => 2-Pyrone-4,6-dicarboxylate. 3-O-Methylgallate + Oxygen <=> 2-Pyrone-4,6-dicarboxylate + Methanol (R04280, EC 1.13.11.8). Catalysed by protocatechuate 4,5-dioxygenase, alpha chain: BOH66_06360; protocatechuate 4,5-dioxygenase, beta chain: BOH66_06355.
2-Pyrone-4,6-dicarboxylate => (1E)-4-Oxobut-1-ene-1,2,4-tricarboxylate. 2-Pyrone-4,6-dicarboxylate + H2O <=> (1E)-4-Oxobut-1-ene-1,2,4-tricarboxylate (R04277, EC 3.1.1.57). Catalysed by 2-pyrone-4,6-dicarboxylate lactonase: BOH66_06365.
Gallate => (1E)-4-Oxobut-1-ene-1,2,4-tricarboxylate. Gallate + Oxygen <=> (1E)-4-Oxobut-1-ene-1,2,4-tricarboxylate (R09565, EC 1.13.11.8). Catalysed by protocatechuate 4,5-dioxygenase, alpha chain: BOH66_06360; protocatechuate 4,5-dioxygenase, beta chain: BOH66_06355.
3-O-Methylgallate => 4-Carboxy-2-hydroxy-6-methoxy-6-oxohexa-2,4-dienoate. 3-O-Methylgallate + Oxygen <=> 4-Carboxy-2-hydroxy-6-methoxy-6-oxohexa-2,4-dienoate (R09272, EC 1.13.11.8). Catalysed by protocatechuate 4,5-dioxygenase, alpha chain: BOH66_06360; protocatechuate 4,5-dioxygenase, beta chain: BOH66_06355.
2-Hydroxy-2-hydropyrone-4,6-dicarboxylate + NAD+ <=> 2-Pyrone-4,6-dicarboxylate + NADH + H+ (R04278, EC 1.1.1.312). Catalysed by 2-hydroxy-4-carboxymuconate semialdehyde hemiacetal dehydrogenase: BOH66_06350.
2-Hydroxy-2-hydropyrone-4,6-dicarboxylate + NADP+ <=> 2-Pyrone-4,6-dicarboxylate + NADPH + H+ (R04279, EC 1.1.1.312). Catalysed by 2-hydroxy-4-carboxymuconate semialdehyde hemiacetal dehydrogenase: BOH66_06350.
